Pathway: xanthinuria pathway
Species: Chinchilla lanigera
Database: Rat Genome Database Pathway Ontology annotations
Description: Xanthinuria is a rare genetic disorder due to alterations in the purine metabolic pathway causing accumulation of xanthine and resulting in a range of symptoms. There are two types of disorders with similar clinical manifestations.
Identifier: PW:0001590
Synonyms: xanthine dehydrogenase deficiency pathway; xanthinuria disease pathway
Parent terms: is a inborn error of purine-pyrimidine metabolism pathway
Child terms with annotated genes: xanthinuria  type I pathway (35); xanthinuria type II pathway (35)
Evidence codes: ISO sequence orthology

Genes annotated directly: ISO from SMPDB (35):
- Nudt2 (nudix hydrolase 2)
- Entpd5 (ectonucleoside triphosphate diphosphohydrolase 5)
- Gmps (guanosine monophosphate synthase)
- Nudt5 (nudix hydrolase 5)
- Ada (adenosine deaminase)
- Pde4d (phosphodiesterase 4D)
- Gda (guanine deaminase)
- Hprt1 (hypoxanthine phosphoribosyltransferase 1)
- Adss2 (adenylosuccinate synthase 2)
- Gucy1b1 (guanylate cyclase 1 soluble subunit beta 1)
- Ppat (phosphoribosyl pyrophosphate amidotransferase)
- Pnp (purine nucleoside phosphorylase)
- Paics (phosphoribosylaminoimidazole carboxylase and phosphoribosylaminoimidazolesuccinocarboxamide synthase)
- Ampd1 (adenosine monophosphate deaminase 1)
- Nt5c2 (5'-nucleotidase, cytosolic II)
- Pfas (phosphoribosylformylglycinamidine synthase)
- Rrm1 (ribonucleotide reductase catalytic subunit M1)
- Ak1 (adenylate kinase 1)
- Gmpr (guanosine monophosphate reductase)
- Itpa (inosine triphosphatase)
- Adcy10 (adenylate cyclase 10)
- Impdh1 (inosine monophosphate dehydrogenase 1)
- Nme6 (NME/NM23 nucleoside diphosphate kinase 6)
- Rrm2 (ribonucleotide reductase regulatory subunit M2)
- Atad1 (ATPase family AAA domain containing 1)
- Atic (5-aminoimidazole-4-carboxamide ribonucleotide formyltransferase/IMP cyclohydrolase)
- Prps1l1 (phosphoribosyl pyrophosphate synthetase 1 like 1)
- Gart (phosphoribosylglycinamide formyltransferase, phosphoribosylglycinamide synthetase, phosphoribosylaminoimidazole synthetase)
- Dguok (deoxyguanosine kinase)
- Adsl (adenylosuccinate lyase)
- Guk1 (guanylate kinase 1)
- Gucy1a2 (guanylate cyclase 1 soluble subunit alpha 2)
- Pde10a (phosphodiesterase 10A)
- Aprt (adenine phosphoribosyltransferase)
- Entpd8 (ectonucleoside triphosphate diphosphohydrolase 8)
